L-methionine biosynthesis via de novo pathway in Clostridium magnum DSM 2767

Class: Amino-acid biosynthesis. Proteins placed by automatic annotation (unreviewed entries).

Sub-pathway: L-homoserine from L-aspartate
Step 1 of 3: aspartate kinase (EC 2.7.2.4). Genes: yclM (CLMAG_63640, A0A162QCD8), lysC_2 (CLMAG_33630, A0A162SM87), lysC_1 (CLMAG_15500, A0A162V2T6)
  L-aspartate + ATP = 4-phospho-L-aspartate + ADP [RHEA:23776]
Step 2 of 3: aspartate-semialdehyde dehydrogenase (EC 1.2.1.11). Genes: asd_2 (CLMAG_33620, A0A162SM73), asd_1 (CLMAG_06960, A0A162U8P9)
  L-aspartate 4-semialdehyde + phosphate + NADP(+) = 4-phospho-L-aspartate + NADPH + H(+) [RHEA:24284]
Step 3 of 3: homoserine dehydrogenase (EC 1.1.1.3). Genes: hom_4 (CLMAG_63650, A0A161YEI0), hom_2 (CLMAG_48090, A0A162REW0), hom_1 (CLMAG_23490, A0A162TE99)
  L-homoserine + NADP(+) = L-aspartate 4-semialdehyde + NADPH + H(+) [RHEA:15761]

Sub-pathway: L-methionine from L-homocysteine (MetH route)
Step 1 of 1: methionine synthase (EC 2.1.1.13). Genes: metH_3 (CLMAG_48130, A0A162RF02)
  (6S)-5-methyl-5,6,7,8-tetrahydrofolate + L-homocysteine = (6S)-5,6,7,8-tetrahydrofolate + L-methionine [RHEA:11172]

Sub-pathway: O-acetyl-L-homoserine from L-homoserine
Step 1 of 1: homoserine O-acetyltransferase (EC 2.3.1.31). Genes: metA (CLMAG_32800, A0A168DVI3)
  L-homoserine + acetyl-CoA = O-acetyl-L-homoserine + CoA [RHEA:13701]
